# Cytoskeleton organisation > microfilament network > actin polymerisation > SCAR/WAVE ARP2/3-activating complex > component BRK1

Organism: Lactuca sativa
Source: MapMan bin assignment (PLAZA 5.0)

Genes assigned to this bin (1):
- Lsat_1_v5_gn_4_156341

Identifier: 20.2.2.2.3
Parent bin: Cytoskeleton organisation > microfilament network > actin polymerisation > SCAR/WAVE ARP2/3-activating complex
